L-alanine degradation via transaminase pathway in Cinara cedri

Class: Amino-acid degradation. Proteins placed by automatic annotation (unreviewed entries).

Sub-pathway: pyruvate from L-alanine
Step 1 of 1: alanine transaminase (EC 2.6.1.2). Genes: CINCED_3A008652 (A0A5E4NFG1)
  L-alanine + 2-oxoglutarate = pyruvate + L-glutamate [RHEA:19453]
